Organism: Physcomitrium patens
Source: MapMan bin assignment (MapMan store resource 542)

Scaffolding subunit TFB3 (1):
pp3c7_18190v3.1

Catalytic subunit CDKD (3):
pp3c1_19220v3.1, pp3c14_5110v3.1, pp3c2_15020v3.1

Regulatory subunit CYCH (2):
pp3c27_2950v3.1, pp3c5_10610v3.1

MapMan bin: DNA damage response > nucleotide excision repair (NER) > multi-functional TFIIh complex > CAK kinase module
Identifier: 14.6.3.1
Parent bin: DNA damage response > nucleotide excision repair (NER) > multi-functional TFIIh complex
Child terms with annotated genes: DNA damage response > nucleotide excision repair (NER) > multi-functional TFIIh complex > CAK kinase module > scaffolding subunit TFB3 (1); DNA damage response > nucleotide excision repair (NER) > multi-functional TFIIh complex > CAK kinase module > catalytic kinase subunit CDKD (3); DNA damage response > nucleotide excision repair (NER) > multi-functional TFIIh complex > CAK kinase module > regulatory subunit CYCH (2)
